TRIUR3_16862 targets
Triticum urartu, PlantRegMap

Method: promoter scan with the factor's binding motif, no further support

Genes with the motif in their promoter (202):
TRIUR3_05791, EPlTURG00000001070, EPlTURG00000001394, TRIUR3_15645, TRIUR3_01213, TRIUR3_24420, TRIUR3_34771, TRIUR3_18932, TRIUR3_07557, TRIUR3_27341, TRIUR3_30673, TRIUR3_26086, TRIUR3_14327, TRIUR3_02684, TRIUR3_04140, TRIUR3_23769, TRIUR3_00849, TRIUR3_30009, TRIUR3_05675, TRIUR3_05654, TRIUR3_02627, TRIUR3_22077, TRIUR3_13567, TRIUR3_18176, TRIUR3_22172,
TRIUR3_29141, TRIUR3_08892, TRIUR3_18608, EPlTURG00000002513, TRIUR3_12715, TRIUR3_08608, EPlTURG00000001063, TRIUR3_24824, EPlTURG00000001205, TRIUR3_13944, TRIUR3_31693, TRIUR3_25123, TRIUR3_16051, TRIUR3_31353, TRIUR3_13153, TRIUR3_25597, TRIUR3_29444, TRIUR3_07542, TRIUR3_04080, TRIUR3_06804, TRIUR3_28415, TRIUR3_23015, TRIUR3_24335, TRIUR3_03696, TRIUR3_09541,
TRIUR3_26891, EPlTURG00000002646, TRIUR3_10843, EPlTURG00000001761, TRIUR3_13369, TRIUR3_13323, TRIUR3_34160, TRIUR3_19926, EPlTURG00000001763, TRIUR3_11100, TRIUR3_14788, TRIUR3_23765, TRIUR3_17822, TRIUR3_04333, TRIUR3_01148, TRIUR3_01436, EPlTURG00000010024, TRIUR3_07378, TRIUR3_14562, TRIUR3_21607, TRIUR3_02395, TRIUR3_35397, TRIUR3_26771, TRIUR3_24795, TRIUR3_35282,
TRIUR3_31759, TRIUR3_34861, TRIUR3_22255, TRIUR3_21442, TRIUR3_21840, TRIUR3_35248, EPlTURG00000001313, EPlTURG00000000053, TRIUR3_12345, TRIUR3_29614, TRIUR3_21336, EPlTURG00000001669, TRIUR3_23413, TRIUR3_30749, TRIUR3_27770, TRIUR3_27740, TRIUR3_18285, TRIUR3_14816, TRIUR3_25640, TRIUR3_09544, TRIUR3_17613, TRIUR3_13107, TRIUR3_27283, TRIUR3_16050, EPlTURG00000000980,
TRIUR3_06681, TRIUR3_26381, TRIUR3_17367, TRIUR3_17167, TRIUR3_18126, TRIUR3_32028, EPlTURG00000001196, TRIUR3_19205, EPlTURG00000000816, TRIUR3_20433, TRIUR3_27362, TRIUR3_31689, TRIUR3_00406, TRIUR3_18064, TRIUR3_04826, TRIUR3_01257, EPlTURG00000002338, TRIUR3_11589, TRIUR3_18589, TRIUR3_12641, TRIUR3_13828, EPlTURG00000000239, TRIUR3_26838, TRIUR3_15397, TRIUR3_08639,
EPlTURG00000000298, TRIUR3_11923, TRIUR3_18122, TRIUR3_24858, EPlTURG00000001104, TRIUR3_32206, TRIUR3_16221, TRIUR3_05645, TRIUR3_25226, TRIUR3_06903, TRIUR3_04224, TRIUR3_25643, EPlTURG00000001302, TRIUR3_29107, TRIUR3_32986, TRIUR3_23410, TRIUR3_29397, TRIUR3_33182, EPlTURG00000001057, TRIUR3_19286, TRIUR3_00034, TRIUR3_24979, TRIUR3_32433, TRIUR3_26727, EPlTURG00000002475,
TRIUR3_32610, TRIUR3_02204, TRIUR3_11664, TRIUR3_24604, TRIUR3_29942, TRIUR3_15654, TRIUR3_33150, TRIUR3_16282, TRIUR3_01577, TRIUR3_18115, TRIUR3_02353, TRIUR3_05674, TRIUR3_12464, TRIUR3_31239, EPlTURG00000002351, TRIUR3_19112, EPlTURG00000010001, TRIUR3_27521, TRIUR3_33108, TRIUR3_17807, TRIUR3_30442, TRIUR3_15069, TRIUR3_24179, TRIUR3_30629, TRIUR3_26559,
TRIUR3_08128, TRIUR3_35006, EPlTURG00000000371, EPlTURG00000001987, TRIUR3_09144, TRIUR3_16653, TRIUR3_14293, EPlTURG00000001991, TRIUR3_25797, TRIUR3_21666, TRIUR3_19932, TRIUR3_31833, TRIUR3_16939, TRIUR3_24669, TRIUR3_05744, EPlTURG00000001993, TRIUR3_13562, TRIUR3_25699, TRIUR3_13996, TRIUR3_24489, TRIUR3_33558, TRIUR3_06411, TRIUR3_01446, TRIUR3_14697, TRIUR3_14064,
TRIUR3_16043, TRIUR3_12452
